Organism: Pseudorhodoplanes sinuspersici. Proteins placed by automatic annotation (unreviewed entries).

Sub-pathway: pyridoxal 5'-phosphate from pyridoxine 5'-phosphate
Step 1 of 1: pyridoxal 5'-phosphate synthase (EC 1.4.3.5). Genes: pdxH (CAK95_15840, A0A1W6ZUE5)
  pyridoxine 5'-phosphate + O2 = pyridoxal 5'-phosphate + H2O2 [RHEA:15149]
  pyridoxamine 5'-phosphate + O2 + H2O = pyridoxal 5'-phosphate + H2O2 + NH4(+) [RHEA:15817]

Pathway: pyridoxal 5'-phosphate salvage (cofactor metabolism) in Pseudorhodoplanes sinuspersici.
